Tetrahydrofolate biosynthesis in Cetobacterium ceti

Class: Cofactor biosynthesis. Proteins placed by automatic annotation (unreviewed entries).

Sub-pathway: 2-amino-4-hydroxy-6-hydroxymethyl-7,8-dihydropteridine diphosphate from 7,8-dihydroneopterin triphosphate
Step 3 of 4: dihydroneopterin aldolase (EC 4.1.2.25). Genes: SAMN02745174_00255 (A0A1T4K281)
  7,8-dihydroneopterin = 6-hydroxymethyl-7,8-dihydropterin + glycolaldehyde [RHEA:10540]

Sub-pathway: 7,8-dihydrofolate from 2-amino-4-hydroxy-6-hydroxymethyl-7,8-dihydropteridine diphosphate and 4-aminobenzoate
Step 1 of 2: dihydropteroate synthase (EC 2.5.1.15). Genes: SAMN02745174_01707 (A0A1T4NXJ8)
  (7,8-dihydropterin-6-yl)methyl diphosphate + 4-aminobenzoate = 7,8-dihydropteroate + diphosphate [RHEA:19949]

Sub-pathway: 5,6,7,8-tetrahydrofolate from 7,8-dihydrofolate
Step 1 of 1: dihydrofolate reductase (EC 1.5.1.3). Genes: SAMN02745174_00506 (A0A1T4KN60)
  (6S)-5,6,7,8-tetrahydrofolate + NADP(+) = 7,8-dihydrofolate + NADPH + H(+) [RHEA:15009]

Not placed at a step:
Other members. Genes: SAMN02745174_00256 (A0A1T4K2F9)
